AGORA2 Bacteroides faecis ERR1203949: Fatty acid oxidation
Organism: Bacteroides faecis ERR1203949
3 reactions and 6 genes.

1. Acetyl Coenzyme A Carboxylase, EC 6.4.1.2
   Acetyl-CoA + ATP + Bicarbonate -> ADP + H+ + Malonyl-CoA + phosphate  (cytosol)
   Genes: ERR1203949.contigs.RAST.CDS.405 or ERR1203949.contigs.RAST.CDS.1686
   Rhea 11311; KEGG R00742; MetaNetX MNXR95219

2. Malonyl Coenzyme A-Acp Transacylase, EC 2.3.1.85
   acyl carrier protein + Malonyl-CoA <-> CoA + Malonyl-[acyl-carrier protein]  (cytosol)
   Genes: ERR1203949.contigs.RAST.CDS.3248
   MetaNetX MNXR35619

3. Acetyl Coenzyme A Acp Transacylase, EC 2.3.1.38
   acyl carrier protein + Acetyl-CoA <-> Acetyl-ACP + CoA  (cytosol)
   Genes: (ERR1203949.contigs.RAST.CDS.177 or ERR1203949.contigs.RAST.CDS.76) and ERR1203949.contigs.RAST.CDS.1036
   MetaNetX MNXR35617